MapMan bin: Protein homeostasis > ubiquitin-proteasome system > membrane-associated protein degradation
Species: Oryza sativa ssp. indica
Database: MapMan bin assignment (PLAZA 5.0)
Identifier: 19.2.4
Parent bin: Protein homeostasis > ubiquitin-proteasome system
Child terms with annotated genes: Protein homeostasis > ubiquitin-proteasome system > membrane-associated protein degradation > CDC48-NPL4-UFD1 chaperone complex (11); Protein homeostasis > ubiquitin-proteasome system > membrane-associated protein degradation > ER-associated protein degradation (ERAD) (21); Protein homeostasis > ubiquitin-proteasome system > membrane-associated protein degradation > chloroplast-associated protein degradation (CHLORAD) (2); Protein homeostasis > ubiquitin-proteasome system > membrane-associated protein degradation > lipid droplet-associated protein degradation (LDAD) (1); Protein homeostasis > ubiquitin-proteasome system > membrane-associated protein degradation > inner nuclear membrane-associated protein degradation (INMAD) (2)

Protein homeostasis > ubiquitin-proteasome system > membrane-associated protein degradation > CDC48-NPL4-UFD1 chaperone complex (11):
- OsR498G0100164200.01
- OsR498G0408834700.01
- OsR498G0203098300.01
- OsR498G0611490500.01
- OsR498G0305242000.01
- OsR498G0816078200.01
- OsR498G0510715700.01
- OsR498G1018799900.01
- OsR498G0100990900.01
- OsR498G0409129500.01
- OsR498G0917738000.01

Protein homeostasis > ubiquitin-proteasome system > membrane-associated protein degradation > ER-associated protein degradation (ERAD) (21):
- OsR498G0102300200.01
- OsR498G0203089100.01
- OsR498G0203160100.01
- OsR498G0305175200.01
- OsR498G0305611700.01
- OsR498G0306250100.01
- OsR498G0307043300.01
- OsR498G0307377000.01
- OsR498G0408788500.01
- OsR498G0409242100.01
- OsR498G0509900800.01
- OsR498G0510989100.01
- OsR498G0612055700.01
- OsR498G0612204600.01
- OsR498G0613052600.01
- OsR498G0713434800.01
- OsR498G0714357500.01
- OsR498G0816133900.01
- OsR498G0816541400.01
- OsR498G0917421300.01
- OsR498G1019122600.01

Protein homeostasis > ubiquitin-proteasome system > membrane-associated protein degradation > chloroplast-associated protein degradation (CHLORAD) (2):
OsR498G0511161200.01, OsR498G0714864800.01

Protein homeostasis > ubiquitin-proteasome system > membrane-associated protein degradation > lipid droplet-associated protein degradation (LDAD) (1):
- OsR498G1019056600.01

Protein homeostasis > ubiquitin-proteasome system > membrane-associated protein degradation > inner nuclear membrane-associated protein degradation (INMAD) (2):
OsR498G0613020400.01, OsR498G0408716900.01
